Organism: Helianthus annuus
Source: MapMan bin assignment (PLAZA 5.0)

Genes assigned to this bin (4):
HanXRQChr09g0269851, HanXRQChr09g0269861, HanXRQChr16g0502041, HanXRQChr04g0109851

MapMan bin: RNA biosynthesis > RNA polymerase II-dependent transcription > transcription initiation > TATA box-binding protein (TBP) regulation > NC2 regulator heterodimer > component beta
Identifier: 15.3.3.6.1.2
Parent bin: RNA biosynthesis > RNA polymerase II-dependent transcription > transcription initiation > TATA box-binding protein (TBP) regulation > NC2 regulator heterodimer
